Organism: Paracoccus seriniphilus. Proteins placed by automatic annotation (unreviewed entries).

Sub-pathway: 2-oxobutanoate from L-threonine
Step 1 of 1: threonine ammonia-lyase (EC 4.3.1.19). Genes: ilvA (SAMN05444959_10476, A0A239PRK2)
  L-threonine = 2-oxobutanoate + NH4(+) [RHEA:22108]

Sub-pathway: L-isoleucine from 2-oxobutanoate
Step 1 of 4: acetolactate synthase (EC 2.2.1.6). Genes: SAMN05444959_102415 (A0A239PNL9), SAMN05444959_102416 (A0A239PPS2)
  2 pyruvate + H(+) = (2S)-2-acetolactate + CO2 [RHEA:25249]
Step 2 of 4: ketol-acid reductoisomerase (NADP(+)) (EC 1.1.1.86); ketol-acid reductoisomerase [NAD(P)(+)] (EC 1.1.1.383). Genes: ilvC (SAMN05444959_101310, A0A239PMK0)
  (2R)-2,3-dihydroxy-3-methylbutanoate + NADP(+) = (2S)-2-acetolactate + NADPH + H(+) [RHEA:22068]
  (2R,3R)-2,3-dihydroxy-3-methylpentanoate + NADP(+) = (S)-2-ethyl-2-hydroxy-3-oxobutanoate + NADPH + H(+) [RHEA:13493]
Step 3 of 4: dihydroxy-acid dehydratase (EC 4.2.1.9). Genes: ilvD (SAMN05444959_101307, A0A239PM90)
  (2R,3R)-2,3-dihydroxy-3-methylpentanoate = (S)-3-methyl-2-oxopentanoate + H2O [RHEA:27694]
  (2R)-2,3-dihydroxy-3-methylbutanoate = 3-methyl-2-oxobutanoate + H2O [RHEA:24809]
Step 4 of 4: branched-chain-amino-acid transaminase (EC 2.6.1.42). Genes: ilvE (SAMN05444959_101193, A0A239PNA4)
  L-valine + 2-oxoglutarate = 3-methyl-2-oxobutanoate + L-glutamate [RHEA:24813]
  L-leucine + 2-oxoglutarate = 4-methyl-2-oxopentanoate + L-glutamate [RHEA:18321]
  L-isoleucine + 2-oxoglutarate = (S)-3-methyl-2-oxopentanoate + L-glutamate [RHEA:24801]

Pathway: L-isoleucine biosynthesis (amino-acid biosynthesis) in Paracoccus seriniphilus.
